CTP biosynthesis via de novo pathway in Mucilaginibacter psychrotolerans

Class: Pyrimidine metabolism. Proteins placed by automatic annotation (unreviewed entries).

Sub-pathway: UDP from UMP (UMPK route)
Step 1 of 1: UMP kinase (EC 2.7.4.22). Genes: pyrH (E2R66_25410, A0A4Y8S4G5)
  UMP + ATP = UDP + ADP [RHEA:24400]

Sub-pathway: CTP from UDP
Step 2 of 2: CTP synthase (glutamine hydrolyzing) (EC 6.3.4.2). Genes: pyrG (E2R66_17310, A0A4Y8SCA7)
  UTP + L-glutamine + ATP + H2O = CTP + L-glutamate + ADP + phosphate + 2 H(+) [RHEA:26426]
  L-glutamine + H2O = L-glutamate + NH4(+) [RHEA:15889]
  UTP + NH4(+) + ATP = CTP + ADP + phosphate + 2 H(+) [RHEA:16597]
